Organism: Actinidia chinensis
Source: MapMan bin assignment (PLAZA 5.0)

Genes assigned to this bin (1):
- Actinidia07581

MapMan bin: RNA biosynthesis > RNA polymerase II-dependent transcription > transcription initiation > TFIIh basal transcription factor complex > core module > component TFB2
Identifier: 15.3.3.5.1.5
Parent bin: RNA biosynthesis > RNA polymerase II-dependent transcription > transcription initiation > TFIIh basal transcription factor complex > core module
